Organism: Ostreibacterium oceani. Proteins placed by automatic annotation (unreviewed entries).

Sub-pathway: 2-hydroxy-3-oxobutyl phosphate from D-ribulose 5-phosphate
Step 1 of 1: 3,4-dihydroxy-2-butanone-4-phosphate synthase (EC 4.1.99.12). Genes: ribB (GCU85_00890, A0A6N7EXU4)
  D-ribulose 5-phosphate = (2S)-2-hydroxy-3-oxobutyl phosphate + formate + H(+) [RHEA:18457]

Sub-pathway: 5-amino-6-(D-ribitylamino)uracil from GTP
Step 2 of 4: diaminohydroxyphosphoribosylaminopyrimidine deaminase (EC 3.5.4.26); 5-amino-6-(5-phosphoribosylamino)uracil reductase (EC 1.1.1.193). Genes: ribD (GCU85_00880, A0A6N7F0B4)
  2,5-diamino-6-hydroxy-4-(5-phosphoribosylamino)-pyrimidine + H2O + H(+) = 5-amino-6-(5-phospho-D-ribosylamino)uracil + NH4(+) [RHEA:21868]
  5-amino-6-(5-phospho-D-ribitylamino)uracil + NADP(+) = 5-amino-6-(5-phospho-D-ribosylamino)uracil + NADPH + H(+) [RHEA:17845]

Sub-pathway: riboflavin from 2-hydroxy-3-oxobutyl phosphate and 5-amino-6-(D-ribitylamino)uracil
Step 1 of 2: 6,7-dimethyl-8-ribityllumazine synthase (EC 2.5.1.78). Genes: ribE (GCU85_00895, A0A6N7EV29)
  (2S)-2-hydroxy-3-oxobutyl phosphate + 5-amino-6-(D-ribitylamino)uracil = 6,7-dimethyl-8-(1-D-ribityl)lumazine + phosphate + 2 H2O + H(+) [RHEA:26152]

Pathway: riboflavin biosynthesis (cofactor biosynthesis) in Ostreibacterium oceani.
